# Fluorobenzoate degradation - Methylophaga marina
KEGG pathway mmaf00364
Organism: Methylophaga marina (Prokaryotes > Bacteria > other Gammaproteobacteria > Methylophaga)
The steps and any description are KEGG's general ones. This genome's genes are matched to them by orthology.
Class: Metabolism > Xenobiotics biodegradation and metabolism

Reactions
- 5-Fluoromuconolactone => 2-Maleylacetate. 5-Fluoromuconolactone + H2O <=> 2-Maleylacetate + Hydrofluoric acid (R08120, EC 3.1.1.45). Catalysed by carboxymethylenebutenolidase: GCM100_01460.
- 4-Fluoromuconolactone => 2-Maleylacetate. 4-Fluoromuconolactone + H2O <=> 2-Maleylacetate + Hydrofluoric acid (R08121, EC 3.1.1.45). Catalysed by carboxymethylenebutenolidase: GCM100_01460.
